Organism: Zea mays
Source: MapMan bin assignment (MapMan store resource 537)

Component (3):
- LOC100193206 (uncharacterized LOC100193206)
- LOC100276617 (histone deacetylase HDA101 pseudogene)
- LOC541931 (histone deacetylase HDA101)

Key scaffold component (3):
- LOC103629312 (paired amphipathic helix protein Sin3-like 4)
- LOC103634740 (paired amphipathic helix protein Sin3-like 4)
- LOC103649898 (paired amphipathic helix protein Sin3-like 3)

Associated component SAP18 (3):
- LOC100194333 (histone deacetylase complex subunit SAP18)
- LOC103628274 (chaperone protein dnaJ 6)
- LOC100381502 (histone deacetylase complex subunit SAP18)

Associated component AFR (4):
- LOC100276938 (uncharacterized LOC100276938)
- Zm00001d013832
- LOC100384613 (uncharacterized LOC100384613)
- Zm00001d047433

Associated component HDC1 (2):
LOC100216933 LOC100279228

MapMan bin: Chromatin organisation > post-translational histone modification > histone acetylation > HD1-type histone deacetylase family > class-I histone deacetylase activities > SNL-HDA19 histone deacetylase complex
Identifier: 12.3.2.3.1.2
Parent bin: Chromatin organisation > post-translational histone modification > histone acetylation > HD1-type histone deacetylase family > class-I histone deacetylase activities
Child terms with annotated genes: Chromatin organisation > post-translational histone modification > histone acetylation > HD1-type histone deacetylase family > class-I histone deacetylase activities > SNL-HDA19 histone deacetylase complex > deacetylase component HDA19 (3); Chromatin organisation > post-translational histone modification > histone acetylation > HD1-type histone deacetylase family > class-I histone deacetylase activities > SNL-HDA19 histone deacetylase complex > key scaffold component SNL (3); Chromatin organisation > post-translational histone modification > histone acetylation > HD1-type histone deacetylase family > class-I histone deacetylase activities > SNL-HDA19 histone deacetylase complex > associated component SAP18 (3); Chromatin organisation > post-translational histone modification > histone acetylation > HD1-type histone deacetylase family > class-I histone deacetylase activities > SNL-HDA19 histone deacetylase complex > associated component AFR (4); Chromatin organisation > post-translational histone modification > histone acetylation > HD1-type histone deacetylase family > class-I histone deacetylase activities > SNL-HDA19 histone deacetylase complex > associated component HDC1 (2)
